Selenocysteinyl-tRNA(Sec) biosynthesis in Keratinibaculum paraultunense

Class: Aminoacyl-tRNA biosynthesis. Proteins placed by automatic annotation (unreviewed entries).

Sub-pathway: L-seryl-tRNA(Sec) from L-serine and tRNA(Sec)
Step 1 of 1: serine--tRNA ligase (EC 6.1.1.11). Genes: serS (EDD65_10745, A0A4R3KUY2)
  tRNA(Ser) + L-serine + ATP = L-seryl-tRNA(Ser) + AMP + diphosphate + H(+) [RHEA:12292]
  tRNA(Sec) + L-serine + ATP = L-seryl-tRNA(Sec) + AMP + diphosphate + H(+) [RHEA:42580]

Sub-pathway: selenocysteinyl-tRNA(Sec) from L-seryl-tRNA(Sec) (bacterial route)
Step 1 of 1: L-seryl-tRNA(Sec) selenium transferase (EC 2.9.1.1). Genes: selA (EDD65_10289, A0A4R3L1T6)
  L-seryl-tRNA(Sec) + selenophosphate + H(+) = L-selenocysteinyl-tRNA(Sec) + phosphate [RHEA:22728]
